Amino acid metabolism > amino acid degradation > aromatic amino acids > tyrosine > fumarylacetoacetate hydrolase (FAH)
Oryza sativa Japonica Group, MapMan bin assignment (MapMan store resource 541)

Identifier: 4.6.8.4.4
Parent bin: Amino acid metabolism > amino acid degradation > aromatic amino acids > tyrosine

Genes assigned to this bin (1):
- LOC4328618 (fumarylacetoacetase-like)
